Rcsd1
Organism: Rattus norvegicus (translated from human by orthology)
Identifier: F1M4V3

Regulation collected from pathway and interaction resources:
Phosphorylation at Ser53 by Mapk8 [SIGNOR, dbPTM; PMID 15850461]
Phosphorylation at Ser78 by A6JJS2 [SIGNOR, dbPTM; PMID 15850461, 19690332]; Mapk12 [SIGNOR, dbPTM; PMID 15850461, 19690332]
Phosphorylation at Ser149 by Mapkapk3 [HPRD, PhosphoSite, REACH, RLIMS-P, SIGNOR, Sparser, dbPTM; PMID 15850461, 19367720, 19690332]; Mapkapk2 [HPRD, PhosphoSite, REACH, RLIMS-P, SIGNOR, Sparser, dbPTM; PMID 15850461, 19367720, 19690332]
Phosphorylation at Ser186 by Mapk8 [SIGNOR, dbPTM; PMID 15850461, 19369195, 19690332]